Organism: Oryza sativa Japonica Group
Source: MapMan bin assignment (MapMan store resource 541)

Component SNAPC1 (1):
LOC4348989

Component SNAPC3/SRD2 (1):
- LOC4324317 (snRNA-activating protein complex subunit)

Component SNAPC4 (1):
- LOC4342365 (uncharacterized LOC4342365)

MapMan bin: RNA biosynthesis > RNA polymerase II-dependent transcription > transcription initiation > SNAP snRNA transcription factor complex
Identifier: 15.3.3.7
Parent bin: RNA biosynthesis > RNA polymerase II-dependent transcription > transcription initiation
Child terms with annotated genes: RNA biosynthesis > RNA polymerase II-dependent transcription > transcription initiation > SNAP snRNA transcription factor complex > component SNAPC1 (1); RNA biosynthesis > RNA polymerase II-dependent transcription > transcription initiation > SNAP snRNA transcription factor complex > component SNAPC3/SRD2 (1); RNA biosynthesis > RNA polymerase II-dependent transcription > transcription initiation > SNAP snRNA transcription factor complex > component SNAPC4 (1)
